Organism: Asparagus officinalis
Source: MapMan bin assignment (PLAZA 5.0)

Complex (13):
evm.TU.AsparagusV1_01.1602.V1.1, evm.TU.AsparagusV1_01.2026.V1.1, evm.TU.AsparagusV1_01.921.V1.1, evm.TU.AsparagusV1_03.1565.V1.1, evm.TU.AsparagusV1_03.2987.V1.1, evm.TU.AsparagusV1_03.680.V1.1, evm.TU.AsparagusV1_04.360.V1.1, evm.TU.AsparagusV1_05.3430.V1.1, evm.TU.AsparagusV1_07.3158.V1.1, evm.TU.AsparagusV1_07.3590.V1.1, evm.TU.AsparagusV1_08.2297.V1.1, evm.TU.AsparagusV1_08.2817.V1.1, evm.TU.AsparagusV1_10.1817.V1.1

MapMan bin: Vesicle trafficking > Golgi-ER retrograde trafficking > Coat protein I (COPI) coatomer machinery
Identifier: 22.2.1
Parent bin: Vesicle trafficking > Golgi-ER retrograde trafficking
Child terms with annotated genes: Vesicle trafficking > Golgi-ER retrograde trafficking > Coat protein I (COPI) coatomer machinery > coat protein complex (13)
